Lysine biosynthesis - Serratia quinivorans
KEGG pathway squ00300
Organism: Serratia quinivorans (Prokaryotes > Bacteria > Enterobacteria > Serratia)
Genes are placed on KEGG's reference pathway by orthology. The organism may not use every step.
Class: Metabolism > Amino acid metabolism

## Lysine biosynthesis, succinyl-DAP pathway, aspartate => lysine (module M00016, complete in this genome)
1) L-Aspartate => 4-Phospho-L-aspartate. ATP + L-Aspartate <=> ADP + 4-Phospho-L-aspartate (R00480, EC 2.7.2.4). Catalysed by aspartate kinase: lysC (E4343_18390); bifunctional aspartokinase / homoserine dehydrogenase 1: thrA (E4343_13215); bifunctional aspartokinase / homoserine dehydrogenase 2: E4343_16880.
2) 4-Phospho-L-aspartate => L-Aspartate 4-semialdehyde. L-Aspartate 4-semialdehyde + Orthophosphate + NADP+ <=> 4-Phospho-L-aspartate + NADPH + H+ (R02291, EC 1.2.1.11). Catalysed by aspartate-semialdehyde dehydrogenase: asd (E4343_17515).
3) L-Aspartate 4-semialdehyde => (2S,4S)-4-Hydroxy-2,3,4,5-tetrahydrodipicolinate. L-Aspartate 4-semialdehyde + Pyruvate <=> (2S,4S)-4-Hydroxy-2,3,4,5-tetrahydrodipicolinate + H2O (R10147, EC 4.3.3.7). Catalysed by 4-hydroxy-tetrahydrodipicolinate synthase: dapA (E4343_05055), dapA (E4343_23135).
4) (2S,4S)-4-Hydroxy-2,3,4,5-tetrahydrodipicolinate => 2,3,4,5-Tetrahydrodipicolinate. 2,3,4,5-Tetrahydrodipicolinate + NAD+ + H2O <=> (2S,4S)-4-Hydroxy-2,3,4,5-tetrahydrodipicolinate + NADH + H+ (R04198, EC 1.17.1.8). Catalysed by 4-hydroxy-tetrahydrodipicolinate reductase: dapB (E4343_13055). Alternatively: 2,3,4,5-Tetrahydrodipicolinate + NADP+ + H2O <=> (2S,4S)-4-Hydroxy-2,3,4,5-tetrahydrodipicolinate + NADPH + H+ (R04199, EC 1.17.1.8). Catalysed by 4-hydroxy-tetrahydrodipicolinate reductase: dapB.
5) 2,3,4,5-Tetrahydrodipicolinate => N-Succinyl-2-L-amino-6-oxoheptanedioate. Succinyl-CoA + 2,3,4,5-Tetrahydrodipicolinate + H2O <=> CoA + N-Succinyl-2-L-amino-6-oxoheptanedioate (R04365, EC 2.3.1.117). Catalysed by 2,3,4,5-tetrahydropyridine-2,6-dicarboxylate N-succinyltransferase: dapD (E4343_21465).
6) N-Succinyl-2-L-amino-6-oxoheptanedioate <=> N-Succinyl-LL-2,6-diaminoheptanedioate. N-Succinyl-LL-2,6-diaminoheptanedioate + 2-Oxoglutarate <=> N-Succinyl-2-L-amino-6-oxoheptanedioate + L-Glutamate (R04475, EC 2.6.1.17). Catalysed by acetylornithine/N-succinyldiaminopimelate aminotransferase: E4343_17850.
7) N-Succinyl-LL-2,6-diaminoheptanedioate => LL-2,6-Diaminoheptanedioate. N-Succinyl-LL-2,6-diaminoheptanedioate + H2O <=> Succinate + LL-2,6-Diaminoheptanedioate (R02734, EC 3.5.1.18). Catalysed by succinyl-diaminopimelate desuccinylase: dapE (E4343_23175).
8) LL-2,6-Diaminoheptanedioate <=> meso-2,6-Diaminoheptanedioate (R02735, EC 5.1.1.7). Catalysed by diaminopimelate epimerase: dapF (E4343_15360).
9) meso-2,6-Diaminoheptanedioate => L-Lysine. meso-2,6-Diaminoheptanedioate <=> L-Lysine + CO2 (R00451, EC 4.1.1.20). Catalysed by diaminopimelate decarboxylase: lysA (E4343_21225).

## Further reactions
* meso-2,6-Diaminoheptanedioate => UDP-N-acetylmuramoyl-L-alanyl-gamma-D-glutamyl-meso-2,6-diaminopimelate. ATP + UDP-N-acetylmuramoyl-L-alanyl-D-glutamate + meso-2,6-Diaminoheptanedioate <=> ADP + Orthophosphate + UDP-N-acetylmuramoyl-L-alanyl-gamma-D-glutamyl-meso-2,6-diaminopimelate (R02788, EC 6.3.2.13). Catalysed by UDP-N-acetylmuramoyl-L-alanyl-D-glutamate--2,6-diaminopimelate ligase: murE (E4343_12820).
* UDP-N-acetylmuramoyl-L-alanyl-gamma-D-glutamyl-meso-2,6-diaminopimelate => UDP-N-acetylmuramoyl-L-alanyl-D-glutamyl-6-carboxy-L-lysyl-D-alanyl-D-alanine. ATP + UDP-N-acetylmuramoyl-L-alanyl-gamma-D-glutamyl-meso-2,6-diaminopimelate + D-Alanyl-D-alanine <=> ADP + Orthophosphate + UDP-N-acetylmuramoyl-L-alanyl-D-glutamyl-6-carboxy-L-lysyl-D-alanyl-D-alanine (R04617, EC 6.3.2.10). Catalysed by UDP-N-acetylmuramoyl-tripeptide--D-alanyl-D-alanine ligase: murF (E4343_12815).
* L-Homoserine <=> L-Aspartate 4-semialdehyde. L-Homoserine + NAD+ <=> L-Aspartate 4-semialdehyde + NADH + H+ (R01773, EC 1.1.1.3). Catalysed by bifunctional aspartokinase / homoserine dehydrogenase 1: thrA; bifunctional aspartokinase / homoserine dehydrogenase 2: E4343_16880.
* L-Homoserine <=> L-Aspartate 4-semialdehyde. L-Homoserine + NADP+ <=> L-Aspartate 4-semialdehyde + NADPH + H+ (R01775, EC 1.1.1.3). Catalysed by bifunctional aspartokinase / homoserine dehydrogenase 1: thrA; bifunctional aspartokinase / homoserine dehydrogenase 2: E4343_16880.

## Compounds on the reference map, across all species
Acetyl-CoA; 2-Oxoglutarate; L-Lysine; L-Aspartate; L-Homoserine; 2-Oxoadipate; L-Aspartate 4-semialdehyde; N6-(L-1,3-Dicarboxypropyl)-L-lysine; LL-2,6-Diaminoheptanedioate; meso-2,6-Diaminoheptanedioate; L-2-Aminoadipate; (R)-2-Hydroxybutane-1,2,4-tricarboxylate; 4-Phospho-L-aspartate; L-2-Amino-6-oxoheptanedioate; 2,3,4,5-Tetrahydrodipicolinate; (Z)-But-1-ene-1,2,4-tricarboxylate; L-2-Aminoadipate 6-semialdehyde; N6-Acetyl-LL-2,6-diaminoheptanedioate; N-Succinyl-LL-2,6-diaminoheptanedioate; N-Succinyl-2-L-amino-6-oxoheptanedioate; UDP-N-acetylmuramoyl-L-alanyl-gamma-D-glutamyl-meso-2,6-diaminopimelate; UDP-N-acetylmuramoyl-L-alanyl-D-glutamyl-6-carboxy-L-lysyl-D-alanyl-D-alanine; alpha-Aminoadipoyl-S-acyl enzyme; N-Acetyl-L-2-amino-6-oxopimelate; L-2-Aminoadipate adenylate; Homoisocitrate; L-Pyrrolysine; LysW-gamma-L-alpha-aminoadipate; LysW-gamma-L-alpha-aminoadipyl 6-phosphate; LysW-gamma-L-alpha-aminoadipate 6-semialdehyde; LysW-gamma-L-lysine; (2S,4S)-4-Hydroxy-2,3,4,5-tetrahydrodipicolinate; (2R,3R)-3-Methylornithine; (2R,3R)-3-Methylornithinyl-N6-lysine; (2R,3R)-3-Methylglutamyl-5-semialdehyde-N6-lysine

## Modules complete in this genome
* Lysine biosynthesis, succinyl-DAP pathway, aspartate => lysine (M00016)

## Related pathways
* Glycolysis / Gluconeogenesis; Citrate cycle (TCA cycle); Alanine, aspartate and glutamate metabolism; Glycine, serine and threonine metabolism; Lysine degradation; Peptidoglycan biosynthesis; Pyruvate metabolism
